# Photosynthesis > photophosphorylation > photosystem II > LHC-II complex > component LHCb4

Organism: Populus trichocarpa
Source: MapMan bin assignment (PLAZA 5.0)

Genes assigned to this bin (3):
- LOC7487313 (chlorophyll a-b binding protein CP29.2, chloroplastic)
- LOC7488015 (chlorophyll a-b binding protein CP29.3, chloroplastic)
- LOC7466067 (chlorophyll a-b binding protein CP29.2, chloroplastic)

Identifier: 1.1.1.1.2
Parent bin: Photosynthesis > photophosphorylation > photosystem II > LHC-II complex
